KDO(2)-lipid A biosynthesis in Paralteromonas sediminis

Class: Glycolipid biosynthesis. Proteins placed by automatic annotation (unreviewed entries).

Sub-pathway: KDO(2)-lipid A from CMP-3-deoxy-D-manno-octulosonate and lipid IV(A)
Step 3 of 4: Kdo2-lipid IVA acyltransferase (EC 2.3.1.241). Genes: lpxL (DRW07_13835, A0A3N5XXU2)
  an alpha-Kdo-(2->4)-alpha-Kdo-(2->6)-lipid IVA + a fatty acyl-[ACP] = an alpha-Kdo-(2->4)-alpha-Kdo-(2->6)-(acyl)-lipid IVA + holo-[ACP] [RHEA:69396]

Not placed at a step:
Other members. Genes: acpP (DRW07_07160, A0A3N5Y2N1)
